Methylglyoxal Metabolism in Acinetobacter ursingii DSM 16037 CIP 107286
Subsystem of EMBL GEMs Acinetobacter ursingii DSM 16037 CIP 107286, a genome-scale metabolic model of Acinetobacter ursingii DSM 16037 CIP 107286. It holds 5 reactions and 7 genes.
The model file names no subsystems; reactions are grouped by the subsystem or pathway that their identifiers have in BiGG, VMH, KEGG or MetaCyc, so a group may be only a fragment of its pathway.

reaction | equation | compartment | EC | gene rule | PMID
Methylglyoxal synthase | Dihydroxyacetone phosphate → Methylglyoxal + Phosphate | cytosol | 4.2.3.3 | WP_004990181.1 (can also be spontaneous) | -
Aldose reductase (methylglyoxal) | H+ + Methylglyoxal + NADPH → Acetol + NADP+ | cytosol | 1.1.1.- | WP_004985223.1 or WP_004992615.1 | -
L-Lactaldehyde:NADP+ 1-oxidoreductase | H+ + Methylglyoxal + NADPH → L-Lactaldehyde + NADP+ | cytosol | 1.2.1.49 | WP_004991128.1 | -
Lactoylglutathione lyase | Reduced glutathione + Methylglyoxal → (R)-S-Lactoylglutathione | cytosol | 4.4.1.5 | WP_004992021.1 | -
Hydroxyacylglutathione hydrolase | H2O + (R)-S-Lactoylglutathione → Reduced glutathione + H+ + D-Lactate | cytosol | 3.1.2.6 | WP_004987637.1 or WP_004989354.1 | -